Ether lipid biosynthesis in Apteryx owenii

Class: Glycerolipid metabolism. Proteins placed by automatic annotation (unreviewed entries).

Member: alkylglycerone-phosphate synthase (EC 2.5.1.26). Genes: ENSAOWG00000018735.1 (A0A8B9QIS9)
  a long chain fatty alcohol + a 1-acylglycerone 3-phosphate = a 1-O-alkylglycerone 3-phosphate + a long-chain fatty acid + H(+) [RHEA:36171]
Member: alkylglycerone-phosphate synthase (EC 2.5.1.26). Genes: ENSAOWG00000018735.1 (A0A8B9QPT0)
  a long chain fatty alcohol + a 1-acylglycerone 3-phosphate = a 1-O-alkylglycerone 3-phosphate + a long-chain fatty acid + H(+) [RHEA:36171]
  1-hexadecanoylglycerone 3-phosphate + a long-chain fatty acid = a 1-acylglycerone 3-phosphate + hexadecanoate [RHEA:40727]
  1-hexadecanoylglycerone 3-phosphate + hexadecan-1-ol = 1-O-hexadecylglycerone 3-phosphate + hexadecanoate + H(+) [RHEA:40659]
